ORGLA08G0230000 targets
Oryza glaberrima, PlantRegMap

Method: promoter motif matches that lie in conserved elements or pass the FunTFBS conservation filter

Targets with a functional binding site (FunTFBS) (60):
ORGLA01G0283800, ORGLA06G0021600, ORGLA08G0011200, ORGLA03G0410900, ORGLA07G0004700, ORGLA07G0057100, EPlOGLG00000019168, ORGLA08G0177200, EPlOGLG00000040613, EPlOGLG00000036360, EPlOGLG00000033445, ORGLA08G0137700, EPlOGLG00000030880, ORGLA02G0110900, ORGLA07G0227100, ORGLA03G0139100, ORGLA02G0286800, EPlOGLG00000031142, ORGLA06G0038900, EPlOGLG00000024023, ORGLA04G0105500, EPlOGLG00000033200, EPlOGLG00000039560, ORGLA12G0099900, EPlOGLG00000032753,
EPlOGLG00000033197, ORGLA09G0000100, ORGLA09G0016300, EPlOGLG00000011590, EPlOGLG00000040094, ORGLA10G0123400, ORGLA06G0118000, ORGLA03G0078700, EPlOGLG00000010384, ORGLA02G0027700, ORGLA05G0205000, ORGLA10G0124000, EPlOGLG00000026866, EPlOGLG00000029160, EPlOGLG00000026425, EPlOGLG00000005238, ORGLA04G0207500, EPlOGLG00000034766, ORGLA03G0015400, EPlOGLG00000014755, ORGLA06G0251300, EPlOGLG00000000782, ORGLA01G0308900, ORGLA08G0142000, EPlOGLG00000021589,
ORGLA12G0178200, EPlOGLG00000020270, EPlOGLG00000024281, ORGLA06G0006000, EPlOGLG00000033079, ORGLA02G0037300, EPlOGLG00000026663, EPlOGLG00000018148, EPlOGLG00000005409, EPlOGLG00000013052

Targets with a motif in a conserved element (254):
EPlOGLG00000002113, ORGLA02G0213100, ORGLA06G0239800, EPlOGLG00000024024, atpF, EPlOGLG00000038499, EPlOGLG00000000100, EPlOGLG00000029905, EPlOGLG00000002578, ORGLA05G0036400, EPlOGLG00000020846, EPlOGLG00000030864, EPlOGLG00000009443, ORGLA03G0220300, EPlOGLG00000016339, ORGLA03G0007700, EPlOGLG00000032815, ORGLA02G0064300, ORGLA09G0055100, ORGLA08G0206800, EPlOGLG00000011346, EPlOGLG00000030658, ORGLA02G0019100, ORGLA02G0269000, ndhI,
EPlOGLG00000004121, ORGLA02G0120100, ORGLA06G0269400, EPlOGLG00000025680, EPlOGLG00000021387, EPlOGLG00000037665, EPlOGLG00000000054, ORGLA08G0171100, EPlOGLG00000014279, EPlOGLG00000002743, ORGLA04G0138800, EPlOGLG00000024511, ORGLA07G0094700, EPlOGLG00000038673, EPlOGLG00000000007, EPlOGLG00000007485, ORGLA07G0045700, ORGLA08G0203900, ORGLA06G0228800, EPlOGLG00000028612, ORGLA04G0053700, EPlOGLG00000022497, ORGLA03G0185900, ORGLA04G0146900, EPlOGLG00000002576,
ORGLA05G0081600, EPlOGLG00000000057, EPlOGLG00000001989, EPlOGLG00000027348, EPlOGLG00000000079, EPlOGLG00000036282, EPlOGLG00000005241, ORGLA03G0395900, EPlOGLG00000036272, ORGLA10G0125900, rpl22, EPlOGLG00000024530, EPlOGLG00000013212, EPlOGLG00000006480, EPlOGLG00000026271, EPlOGLG00000014033, ORGLA01G0055800, ORGLA04G0083800, EPlOGLG00000008254, ORGLA01G0334800, ORGLA08G0159400, EPlOGLG00000035435, ORGLA01G0189100, ORGLA03G0336200, ORGLA01G0209400,
ORGLA02G0339300, ORGLA01G0346500, EPlOGLG00000037942, EPlOGLG00000035791, ORGLA08G0022800, EPlOGLG00000028478, EPlOGLG00000004566, ORGLA08G0205900, EPlOGLG00000002543, ORGLA01G0191700, EPlOGLG00000041163, EPlOGLG00000012690, EPlOGLG00000022480, ORGLA05G0083400, ORGLA05G0151000, EPlOGLG00000038366, ORGLA09G0055300, ORGLA09G0128400, ORGLA03G0033500, EPlOGLG00000006606, EPlOGLG00000008575, EPlOGLG00000035611, ORGLA04G0202600, EPlOGLG00000020329, EPlOGLG00000032191,
ORGLA08G0154500, ORGLA11G0045300, EPlOGLG00000035820, ORGLA10G0128600, EPlOGLG00000009571, EPlOGLG00000000035, EPlOGLG00000000388, EPlOGLG00000022812, ORGLA07G0026200, EPlOGLG00000000161, ORGLA09G0170000, matK, ORGLA01G0334500, ORGLA03G0143900, EPlOGLG00000030692, EPlOGLG00000038810, EPlOGLG00000013161, EPlOGLG00000021746, ORGLA06G0262600, ORGLA04G0175100, EPlOGLG00000005381, EPlOGLG00000022409, EPlOGLG00000025056, ccsA, EPlOGLG00000030691,
ORGLA10G0027000, ORGLA06G0166500, ORGLA07G0016400, EPlOGLG00000012829, EPlOGLG00000020675, EPlOGLG00000030778, EPlOGLG00000036348, EPlOGLG00000038652, EPlOGLG00000000090, EPlOGLG00000002020, ORGLA11G0195100, EPlOGLG00000024166, EPlOGLG00000029983, EPlOGLG00000012532, EPlOGLG00000002501, EPlOGLG00000027283, EPlOGLG00000038739, ORGLA12G0125000, EPlOGLG00000037174, EPlOGLG00000005812, ORGLA12G0086700, ORGLA06G0142200, ORGLA03G0186100, ORGLA03G0052500, EPlOGLG00000003913,
EPlOGLG00000036456, EPlOGLG00000036940, ORGLA03G0025700, EPlOGLG00000025245, EPlOGLG00000020191, EPlOGLG00000000003, ORGLA08G0033300, EPlOGLG00000000102, ORGLA09G0010500, EPlOGLG00000037849, EPlOGLG00000000387, EPlOGLG00000007483, EPlOGLG00000028591, ORGLA05G0155100, EPlOGLG00000031134, ORGLA03G0146300, EPlOGLG00000017153, ORGLA11G0195200, ORGLA05G0231300, ORGLA08G0203500, ORGLA08G0111500, EPlOGLG00000001073, ORGLA05G0098200, EPlOGLG00000037817, EPlOGLG00000030694,
ORGLA06G0262700, ORGLA08G0220500, ORGLA05G0231400, EPlOGLG00000001977, ORGLA01G0308300, ORGLA03G0067300, ORGLA03G0287000, EPlOGLG00000018843, EPlOGLG00000002535, EPlOGLG00000039801, EPlOGLG00000005534, EPlOGLG00000005103, EPlOGLG00000000002, ORGLA04G0142800, EPlOGLG00000000140, EPlOGLG00000000032, ORGLA11G0191600, ORGLA02G0359500, EPlOGLG00000010820, ORGLA07G0150500, EPlOGLG00000027936, EPlOGLG00000000063, EPlOGLG00000038727, EPlOGLG00000030753, EPlOGLG00000030713,
EPlOGLG00000011379, ORGLA03G0389500, EPlOGLG00000002811, EPlOGLG00000019812, rpoC2, EPlOGLG00000030674, EPlOGLG00000015613, ORGLA03G0281500, ORGLA01G0114900, EPlOGLG00000012125, EPlOGLG00000037816, EPlOGLG00000030197, ORGLA03G0395800, EPlOGLG00000004440, EPlOGLG00000038043, EPlOGLG00000036291, EPlOGLG00000016426, ORGLA08G0031600, EPlOGLG00000035510, EPlOGLG00000017159, ORGLA11G0045200, ORGLA10G0153900, EPlOGLG00000016219, EPlOGLG00000024351, ORGLA04G0234200,
EPlOGLG00000009436, ORGLA07G0166600, ORGLA08G0037500, ORGLA01G0286700, EPlOGLG00000025309, ORGLA08G0014100, ORGLA06G0268500, ORGLA02G0136900, EPlOGLG00000000156, EPlOGLG00000000120, EPlOGLG00000000031, EPlOGLG00000036484, ORGLA02G0093000, ORGLA01G0044600, ORGLA02G0339200, ORGLA06G0058600, ORGLA03G0399600, EPlOGLG00000035549, ORGLA01G0213400, ORGLA03G0292800, ORGLA09G0055200, ORGLA09G0080800, EPlOGLG00000014976, EPlOGLG00000030696, ORGLA04G0205200,
EPlOGLG00000030756, EPlOGLG00000000141, EPlOGLG00000008676, petB
